Organism: Panicum hallii
Source: MapMan bin assignment (PLAZA 5.0)

Circadian clock system (25):
Pahal.1G016200, Pahal.1G309200, Pahal.1G320200, Pahal.1G347900, Pahal.1G457500, Pahal.2G090200, Pahal.2G101800, Pahal.2G254400, Pahal.2G343500, Pahal.2G345800, Pahal.2G418200, Pahal.3G153600, Pahal.4G050100, Pahal.4G356000, Pahal.5G003200, Pahal.5G036600, Pahal.5G138600, Pahal.5G274800, Pahal.5G333900, Pahal.6G039600, Pahal.7G227600, Pahal.8G034700, Pahal.9G434000, Pahal.9G444700, Pahal.9G506900

TOR (Target Of Rapamycin) signalling (12):
Pahal.9G134800 Pahal.7G194200 Pahal.9G476800 Pahal.2G489600 Pahal.3G004900 Pahal.8G005800 Pahal.8G222800 Pahal.1G362000 Pahal.3G315200 Pahal.7G279700 Pahal.6G018400 Pahal.9G550300

UPR (Unfolded Protein Response) signalling (21):
Pahal.1G004500, Pahal.1G071000, Pahal.1G151600, Pahal.2G012400, Pahal.2G066100, Pahal.2G066200, Pahal.2G066300, Pahal.2G369300, Pahal.2G467200, Pahal.3G172800, Pahal.3G280200, Pahal.3G462500, Pahal.4G080200, Pahal.4G120200, Pahal.4G315000, Pahal.4G356900, Pahal.5G223400, Pahal.5G224100, Pahal.5G518100, Pahal.8G262300, Pahal.9G187800

RAM of Ace2 and Morphogenesis) signalling (18):
Pahal.9G434200 Pahal.2G428800 Pahal.3G386300 Pahal.9G586800 Pahal.5G503400 Pahal.2G469600 Pahal.9G083800 Pahal.3G142300 Pahal.3G492700 Pahal.9G458200 Pahal.3G218300 Pahal.9G434300 Pahal.1G062401 Pahal.1G460100 Pahal.9G224600 Pahal.9G295500 Pahal.2G383900 Pahal.6G044300

PpGpp (hyperphosphorylated guanylate) signalling (5):
Pahal.2G281100, Pahal.2G444500, Pahal.3G130200, Pahal.6G228300, Pahal.9G472700

Programmed Cell Death (PCD) system (35):
Pahal.1G021000, Pahal.1G245600, Pahal.1G246800, Pahal.1G326800, Pahal.1G371000, Pahal.1G413600, Pahal.2G025800, Pahal.3G089000, Pahal.3G153500, Pahal.3G185700, Pahal.3G194300, Pahal.3G228700, Pahal.3G228800, Pahal.3G228900, Pahal.3G304000, Pahal.3G494400, Pahal.4G360300, Pahal.5G042600, Pahal.5G124500, Pahal.5G159900, Pahal.5G252100, Pahal.5G279600, Pahal.6G023800, Pahal.6G041300, Pahal.7G235100,
Pahal.7G241000, Pahal.8G020401, Pahal.9G061200, Pahal.9G157300, Pahal.9G380500, Pahal.9G443500, Pahal.9G443600, Pahal.9G443700, Pahal.9G443800, Pahal.9G443900

SnRK1-kinase regulatory system (48):
Pahal.1G054800, Pahal.1G288700, Pahal.1G352000, Pahal.1G352100, Pahal.1G352200, Pahal.1G352300, Pahal.1G398500, Pahal.2G243800, Pahal.2G274100, Pahal.2G446000, Pahal.2G494300, Pahal.3G014300, Pahal.3G139500, Pahal.3G149200, Pahal.3G203400, Pahal.3G232800, Pahal.4G014600, Pahal.4G260400, Pahal.4G346400, Pahal.5G039600, Pahal.5G172600, Pahal.5G179800, Pahal.5G233400, Pahal.5G260700, Pahal.5G265400,
Pahal.5G300400, Pahal.5G497900, Pahal.6G189700, Pahal.6G223100, Pahal.7G119900, Pahal.7G132900, Pahal.7G268300, Pahal.7G268400, Pahal.7G268500, Pahal.7G268600, Pahal.7G268700, Pahal.7G268800, Pahal.7G268900, Pahal.7G269000, Pahal.8G015200, Pahal.9G004500, Pahal.9G117400, Pahal.9G142800, Pahal.9G245900, Pahal.9G436000, Pahal.9G486100, Pahal.9G504100, Pahal.9G579800

Rop-GTPase regulatory system (65):
Pahal.1G006800 Pahal.1G015700 Pahal.1G045900 Pahal.1G110900 Pahal.1G168100 Pahal.1G347300 Pahal.1G362100 Pahal.1G373800 Pahal.1G383100 Pahal.1G440000 Pahal.1G462600 Pahal.2G022000 Pahal.2G104500 Pahal.2G352800 Pahal.2G373300 Pahal.2G433300 Pahal.2G474300 Pahal.2G474600 Pahal.3G030400 Pahal.3G074300 Pahal.3G101000 Pahal.3G150400 Pahal.3G183400 Pahal.3G215200 Pahal.3G220400
Pahal.3G255900 Pahal.3G351600 Pahal.3G391600 Pahal.3G391700 Pahal.3G449800 Pahal.3G477000 Pahal.4G032000 Pahal.4G041800 Pahal.4G053600 Pahal.4G162200 Pahal.4G237300 Pahal.4G268200 Pahal.4G357000 Pahal.5G006800 Pahal.5G043100 Pahal.5G090000 Pahal.5G101900 Pahal.5G148600 Pahal.5G151200 Pahal.5G153200 Pahal.5G209600 Pahal.6G056700 Pahal.6G092400 Pahal.7G250600 Pahal.7G262500
Pahal.7G300000 Pahal.7G319900 Pahal.8G037500 Pahal.8G157400 Pahal.8G246500 Pahal.9G012000 Pahal.9G142100 Pahal.9G168800 Pahal.9G394300 Pahal.9G421000 Pahal.9G459800 Pahal.9G480500 Pahal.9G519300 Pahal.9G526800 Pahal.9G591800

Phosphatidylinositol and inositol phosphate system (91):
Pahal.6G007100, Pahal.1G265800, Pahal.9G596700, Pahal.9G245700, Pahal.9G117500, Pahal.9G162000, Pahal.3G094500, Pahal.7G330700, Pahal.3G200000, Pahal.2G043200, Pahal.9G544500, Pahal.1G422900, Pahal.8G026900, Pahal.1G398901, Pahal.8G015100, Pahal.9G263800, Pahal.3G000800, Pahal.9G124300, Pahal.9G537900, Pahal.3G200100, Pahal.2G416700, Pahal.8G106300, Pahal.9G371000, Pahal.4G259900, Pahal.2G302000,
Pahal.2G380700, Pahal.4G147600, Pahal.1G051000, Pahal.9G131500, Pahal.9G503900, Pahal.6G245200, Pahal.9G571100, Pahal.2G139900, Pahal.9G460000, Pahal.9G503000, Pahal.9G549300, Pahal.5G354100, Pahal.4G050300, Pahal.9G361100, Pahal.5G115500, Pahal.2G255300, Pahal.2G334000, Pahal.9G143900, Pahal.6G271200, Pahal.4G294400, Pahal.3G050900, Pahal.1G249400, Pahal.3G103600, Pahal.6G004500, Pahal.3G235300,
Pahal.9G199300, Pahal.2G194200, Pahal.2G416600, Pahal.5G181200, Pahal.2G475500, Pahal.5G416600, Pahal.6G206000, Pahal.7G132200, Pahal.8G129500, Pahal.6G222800, Pahal.6G203100, Pahal.5G136600, Pahal.1G180600, Pahal.9G106100, Pahal.3G014200, Pahal.2G500000, Pahal.3G050800, Pahal.6G300100, Pahal.6G086400, Pahal.1G196000, Pahal.9G581100, Pahal.9G523900, Pahal.3G023200, Pahal.6G203000, Pahal.4G000900,
Pahal.7G350200, Pahal.4G280000, Pahal.9G121500, Pahal.9G174800, Pahal.2G259300, Pahal.2G416900, Pahal.9G055800, Pahal.7G325000, Pahal.5G499800, Pahal.9G460100, Pahal.5G030400, Pahal.3G200200, Pahal.3G156700, Pahal.4G180800, Pahal.2G320300, Pahal.4G156200

Pyrophosphate homeostasis (13):
Pahal.4G069800, Pahal.1G412000, Pahal.3G127900, Pahal.1G434800, Pahal.5G078000, Pahal.3G094200, Pahal.1G064300, Pahal.4G306900, Pahal.1G363600, Pahal.5G342400, Pahal.3G262700, Pahal.7G346600, Pahal.9G256200

Calcium-dependent signalling (117):
Pahal.1G021800, Pahal.1G044900, Pahal.1G074400, Pahal.1G134900, Pahal.1G351300, Pahal.1G390200, Pahal.1G461100, Pahal.2G025900, Pahal.2G032700, Pahal.2G105100, Pahal.2G262201, Pahal.2G266500, Pahal.2G290200, Pahal.2G310100, Pahal.2G329800, Pahal.2G388100, Pahal.2G415400, Pahal.2G448700, Pahal.2G461600, Pahal.2G488200, Pahal.2G488300, Pahal.2G490100, Pahal.2G494400, Pahal.2G494700, Pahal.3G006700,
Pahal.3G018200, Pahal.3G018300, Pahal.3G019000, Pahal.3G021500, Pahal.3G022000, Pahal.3G038300, Pahal.3G044000, Pahal.3G062000, Pahal.3G062200, Pahal.3G075000, Pahal.3G109800, Pahal.3G117100, Pahal.3G161300, Pahal.3G169300, Pahal.3G201100, Pahal.3G220600, Pahal.3G232400, Pahal.3G233000, Pahal.3G234200, Pahal.3G241500, Pahal.3G245900, Pahal.3G300900, Pahal.3G348200, Pahal.3G430000, Pahal.3G489500,
Pahal.3G489700, Pahal.4G086200, Pahal.4G088500, Pahal.4G118700, Pahal.4G310400, Pahal.5G015100, Pahal.5G015200, Pahal.5G020200, Pahal.5G020400, Pahal.5G103300, Pahal.5G109100, Pahal.5G118300, Pahal.5G119100, Pahal.5G146500, Pahal.5G151600, Pahal.5G151800, Pahal.5G185100, Pahal.5G239200, Pahal.5G252800, Pahal.5G256400, Pahal.5G269900, Pahal.5G294100, Pahal.5G402000, Pahal.5G418800, Pahal.5G464100,
Pahal.5G515700, Pahal.5G515900, Pahal.6G015300, Pahal.6G216600, Pahal.6G255700, Pahal.6G255800, Pahal.6G288100, Pahal.6G302100, Pahal.6G305001, Pahal.7G201900, Pahal.7G252100, Pahal.7G267000, Pahal.8G007500, Pahal.8G020100, Pahal.8G020200, Pahal.8G020900, Pahal.8G024500, Pahal.8G025000, Pahal.8G045400, Pahal.9G037400, Pahal.9G040800, Pahal.9G058700, Pahal.9G059000, Pahal.9G071700, Pahal.9G091800,
Pahal.9G131800, Pahal.9G160000, Pahal.9G161600, Pahal.9G267100, Pahal.9G329000, Pahal.9G371500, Pahal.9G380800, Pahal.9G393800, Pahal.9G401500, Pahal.9G433450, Pahal.9G474200, Pahal.9G478600, Pahal.9G485800, Pahal.9G485900, Pahal.9G530900, Pahal.9G621000, Pahal.9G623400

PEB protein-dependent signalling (21):
Pahal.4G268900 Pahal.4G114400 Pahal.3G063000 Pahal.3G028500 Pahal.8G039400 Pahal.5G446600 Pahal.7G138900 Pahal.2G329400 Pahal.7G118900 Pahal.4G268800 Pahal.4G320100 Pahal.1G254100 Pahal.5G521000 Pahal.1G098200 Pahal.1G296100 Pahal.4G243700 Pahal.5G513700 Pahal.5G160000 Pahal.8G128100 Pahal.7G198700 Pahal.3G212000

G-protein-dependent signalling (13):
Pahal.1G002600, Pahal.1G030200, Pahal.2G280500, Pahal.3G482200, Pahal.3G484100, Pahal.4G351300, Pahal.5G364400, Pahal.6G226500, Pahal.9G140800, Pahal.9G159800, Pahal.9G355500, Pahal.9G434900, Pahal.9G583900

MapMan bin: Multi-process regulation
Identifier: 27
Child terms with annotated genes: Multi-process regulation > circadian clock system (25); Multi-process regulation > TOR (Target Of Rapamycin) signalling (12); Multi-process regulation > UPR (Unfolded Protein Response) signalling (21); Multi-process regulation > RAM (Regulation of Ace2 and Morphogenesis) signalling (18); Multi-process regulation > ppGpp (hyperphosphorylated guanylate) signalling (5); Multi-process regulation > Programmed Cell Death (PCD) system (35); Multi-process regulation > SnRK1-kinase regulatory system (48); Multi-process regulation > Rop-GTPase regulatory system (65); Multi-process regulation > phosphatidylinositol and inositol phosphate system (91); Multi-process regulation > pyrophosphate homeostasis (13); Multi-process regulation > calcium-dependent signalling (117); Multi-process regulation > PEB protein-dependent signalling (21); Multi-process regulation > G-protein-dependent signalling (13)
